tetrahydrofolate biosynthesis

Organism: Zea mays B97
Source: MaizeGDB_E2P2_B97 E2P2 pathway table (computationally predicted pathway/genome database)

Identifier: PWY-6614
Synonyms: folic acid biosynthesis I; folate biosynthesis I; THF biosynthesis I
Pathway class: Folate Biosynthesis
Linked pathways: 5,6,7,8-tetrahydrofolate -> folate polyglutamylation; (7,8-dihydropterin-6-yl)methyl diphosphate -> 6-hydroxymethyl-dihydropterin diphosphate biosynthesis I; 4-aminobenzoate -> 4-aminobenzoate biosynthesis; a tetrahydrofolate -> folate polyglutamylation
Evidence in the reference record: experimental

Summary (from the reference record of this pathway):
General Background Tetrahydrofolate (vitamin B9) and its derivatives, commonly termed folates, are essential cofactors that facilitate the transfer of one-carbon units from donor molecules into important biosynthetic pathways leading to methionine, purine, and pyrimidine biosynthesis. Folates also mediate the interconversion of serine and glycine, play a role in histidine catabolism [PMID 11001804], and in plants are also involved in photorespiration, amino acid metabolism and chloroplastic protein biosynthesis [PMID 11960743] [PMID 12644692]. Folates are abundant in green leaves, and folic acid was initially isolated from a large amount (four tons) of spinach leaves. The name folate is derived from the Latin folium (leaf) [PMID 3067148]. Folates are modified by the addition of glutamate moieties conjugated one to another via a series of γ-glutamyl links to form an oligo-γ-glutamyl tail. The polyglutamylated forms are usually preferred by the enzymes that use folates since the turnover rate of those compounds is markedly increased [PMID 9190084]. In addition, in eukaryotic cells the glutamylated forms of folate facilitate the retention of the vitamin within the cell and its subcellular compartments [PMID 1916088]. The product of this pathway, tetrahydropteroyl mono-L-glutamate (tetrahydropteroylmonoglutamate, H4PteGlu1, THF), is merely the parent structure of this large family of coenzymes. Members of the family differ in the oxidation state of the pteridine ring, the character of the one-carbon substituent at the N5 and N10 positions (see folate transformations I), and the number of conjugated glutamate residues (see folate polyglutamylation). About This Pathway This pathway for the de novo biosynthesis of folates is found in bacteria, fungi, and plants. Folates are tripartite molecules and are made up of a pterin, 4-aminobenzoate and L-glutamate moieties. The first two are synthesized from GTP and chorismate, respectively (see pathway 6-hydroxymethyl-dihydropterin diphosphate biosynthesis I for the biosynthesis of the former). The consecutive action of the FolK, FolP, FolC, and FolA enzymes finally produces the final product, tetrahydropteroyl mono-L-glutamate [PMID 12039964]. In plants the pterin moiety is formed from GTP in the cytosol, which couples to pABA (synthesized in plastids) in mitochondria followed by subsequent glutamylation and reduction steps which may take place in cytosol, mitochondria and plastids [PMID 11960743, 11752472]. The recent discovery that folylpolyglutamate synthases are present in cytosol, mitochondria and plastids with each of them encoded by a different gene in Arabidopsis thaliana [PMID 11752472] points to the fact that at least parts of the pathway can be carried out independently in those compartments. In addition to the de novo pathway, many organisms also possess salvage pathways that are used to re-synthesize tetrahydrofolate from breakdown products of folates in the cell, such as 5 or 10-formyl-tetrahydrofolate. About Folates In Animals While plants and many microorganisms can synthesize folate coenzymes by the de novo synthesis pathway, vertebrates are absolutely dependent on nutritional sources, making folate a vitamin. Food folates exist mainly as N5-methyl-tetrahydropteroyl mono-L-glutamate (5-methyl-H4PteGlun) and 10-formyl-tetrahydrofolate mono-L-glutamate (formyl-H4PteGlun) [PMID 405403]. Polyglutamyl folates are hydrolyzed to folylmonoglutamates by γ-glutamyl hydrolase, and metabolized within the enterocyte into 5-methyl-H4PteGlu1. This monoglutamyl folate coenzyme is the plasma form of the vitamin [PMID 13906633, 2736319], and is transported to peripheral tissues where it is demethylated by the vitamin B12-dependent folylpolyglutamate γ-glutamyl hydrolase to monoglutamyl tetrahydrofolate (H4PteGlu1). Insufficient supply of the vitamin in vertebrates leads to anemia in adults, and has been shown to cause neural tube malformation in human embryos [PMID 11744531]. In addition, folate defficiency has been linked to a number of other birth defects, several types of cancer, dementia, affective disorders, Down's syndrom, and serious conditions affecting pregnancy outcome (for a review, see [PMID 11001804]).

Reaction steps:
1. (7,8-dihydropterin-6-yl)methyl diphosphate + 4-aminobenzoate => 7,8-dihydropteroate + diphosphate (EC 2.5.1.15; H2PTEROATESYNTH-RXN)
   enzyme: dihydropteroate synthase, encoded by Zm00018ab335470
2. L-glutamate + 7,8-dihydropteroate + ATP => H+ + 7,8-dihydrofolate monoglutamate + phosphate + ADP (EC 6.3.2.12; DIHYDROFOLATESYNTH-RXN)
   enzyme: dihydrofolate synthase, encoded by Zm00018ab141650, Zm00018ab429490
3. a 7,8-dihydrofolate + NADPH + H+ => a tetrahydrofolate + NADP+ (EC 1.5.1.3; DIHYDROFOLATEREDUCT-RXN)
   enzyme: dihydrofolate reductase, encoded by Zm00018ab028610, Zm00018ab083630, Zm00018ab083680, Zm00018ab114600, Zm00018ab115700, Zm00018ab175470, Zm00018ab186400, Zm00018ab347120

Genes (11): Zm00018ab335470, Zm00018ab141650, Zm00018ab429490, Zm00018ab028610, Zm00018ab083630, Zm00018ab083680, Zm00018ab114600, Zm00018ab115700, Zm00018ab175470, Zm00018ab186400, Zm00018ab347120
